Organism: Marinomonas aquiplantarum. Proteins placed by automatic annotation (unreviewed entries).

Sub-pathway: XMP from IMP
Step 1 of 1: IMP dehydrogenase (EC 1.1.1.205). Genes: guaB (DFP76_1164, A0A366CSS4)
  IMP + NAD(+) + H2O = XMP + NADH + H(+) [RHEA:11708]

Pathway: XMP biosynthesis via de novo pathway (purine metabolism) in Marinomonas aquiplantarum.
